A KEGG organism pathway
Organism: Planococcus halocryophilus (Prokaryotes > Bacteria > Bacilli > Planococcus)
Projected from a reference pathway through KEGG orthologs, so not all of it need apply to this organism.

## Interactions and regulation (reference wiring, genes placed by orthology)
- Key: -> activation, -| inhibition, => induced expression, =| repressed expression, --- binding, -+- dissociation, ..> indirect effect, -/- lost interaction, ... state change.
- BBI08_09610 [luxS] is linked to R-THMF (relation type not given)
- BBI08_09330 [spo0F] -> BBI08_03460 [spo0A] (phosphorylation)
- BBI08_02755 [spo0B] -> BBI08_03460 [spo0A] (phosphorylation)

## Genes
- BBI08_09610: S-ribosylhomocysteine lyase [K07173; EC 4.4.1.21]
- BBI08_06485: RNA chaperone Hfq [K03666]
- BBI08_13930: anthranilate synthase component I [K01657; EC 4.1.3.27]
- BBI08_13935: aminodeoxychorismate/anthranilate synthase component II [K01658; EC 4.1.3.27]
- BBI08_16550: phenazine biosynthesis protein PhzF [K06998; EC 5.3.3.17]
- BBI08_04145: ABC transporter substrate-binding protein [K02055]
- BBI08_11535: ABC transporter substrate-binding protein [K02055]
- BBI08_04155: ABC transporter permease [K02053]
- BBI08_11520: ABC transporter permease [K02053]
- BBI08_04150: ABC transporter permease [K02054]
- BBI08_11525: ABC transporter permease [K02054]
- BBI08_04160: ABC transporter [K02052]
- BBI08_11515: ABC transporter ATP-binding protein [K02052]
- BBI08_00885: long-chain fatty acid--CoA ligase [K01897; EC 6.2.1.3]
- BBI08_02470: long-chain fatty acid--CoA ligase [K01897; EC 6.2.1.3]
- BBI08_04190: AMP-dependent synthetase [K01897; EC 6.2.1.3]
- BBI08_14000: GTP cyclohydrolase [K01497; EC 3.5.4.25]
- BBI08_13995: riboflavin biosynthesis protein RibD [K11752; EC 3.5.4.26, 1.1.1.193]
- BBI08_04035: hypothetical protein [K09936]
- BBI08_04045: hypothetical protein [K09936]
- BBI08_07780: peptide ABC transporter substrate-binding protein [K15580]
- BBI08_13745: peptide ABC transporter substrate-binding protein [K15580]
- BBI08_07775: peptide ABC transporter permease [K15581]
- BBI08_13750: peptide ABC transporter permease [K15581]
- BBI08_07770: peptide ABC transporter permease [K15582]
- BBI08_13755: peptide ABC transporter permease [K15582]
- BBI08_07765: peptide ABC transporter ATP-binding protein [K15583]
- BBI08_13760: peptide ABC transporter ATP-binding protein [K15583]
- BBI08_07760: peptide ABC transporter ATP-binding protein [K10823]
- BBI08_00400: ABC transporter substrate-binding protein [K02035]
- BBI08_07795: oligopeptide ABC transporter substrate-binding protein [K02035]
- BBI08_10040: glutathione ABC transporter substrate-binding protein [K02035]
- BBI08_12165: glutathione ABC transporter substrate-binding protein [K02035]
- BBI08_12215: glutathione ABC transporter substrate-binding protein [K02035]
- BBI08_14040: ABC transporter substrate-binding protein [K02035]
- BBI08_00405: peptide ABC transporter permease [K02033]
- BBI08_07805: peptide ABC transporter permease [K02033]
- BBI08_10050: peptide ABC transporter permease [K02033]
- BBI08_12175: peptide ABC transporter permease [K02033]
- BBI08_00410: peptide ABC transporter permease [K02034]
- BBI08_07800: peptide ABC transporter permease [K02034]
- BBI08_10045: diguanylate cyclase [K02034]
- BBI08_12170: diguanylate cyclase [K02034]
- BBI08_00390: peptide ABC transporter ATP-binding protein [K02031]
- BBI08_07815: dipeptide/oligopeptide/nickel ABC transporter ATP-binding protein [K02031]
- BBI08_10035: peptide ABC transporter ATP-binding protein [K02031]
- BBI08_12180: peptide ABC transporter ATP-binding protein [K02031]
- BBI08_00395: dipeptide/oligopeptide/nickel ABC transporter ATP-binding protein [K02032]
- BBI08_07810: ABC transporter ATP-binding protein [K02032]
- BBI08_10030: peptide ABC transporter substrate-binding protein [K02032]
- BBI08_12485: OxaA precursor [K03217]
- BBI08_15030: OxaA precursor [K03217]
- BBI08_11470: endonuclease [K01318; EC 3.4.21.19]
- BBI08_00905: competence protein [K02250]
- BBI08_08345: competence protein [K02250]
- BBI08_02810: protein translocase subunit SecDF [K12257]
- BBI08_13040: preprotein translocase subunit SecE [K03073]
- BBI08_01090: preprotein translocase subunit SecG [K03075]
- BBI08_13260: preprotein translocase subunit SecY [K03076]
- BBI08_02800: preprotein translocase subunit YajC [K03210]
- BBI08_07955: preprotein translocase subunit SecA [K03070; EC 7.4.2.8]
- BBI08_06815: signal recognition particle-docking protein FtsY [K03110]
- BBI08_06805: signal recognition particle protein [K03106; EC 3.6.5.4]
- BBI08_08000: DNA-binding response regulator [K07692]
- BBI08_09330: two-component system response regulator [K02490]
- BBI08_02755: sporulation protein [K06375; EC 2.7.-.-]
- BBI08_03460: sporulation transcription factor Spo0A [K07699]
- BBI08_08055: transcriptional regulator [K20480]
- BBI08_16700: transcriptional regulator [K20480]

The pathway described above: Quorum sensing - Planococcus halocryophilus
KEGG pathway phc02024
Class: Cellular Processes > Cellular community - prokaryotes
